L-isoleucine biosynthesis in Pseudotabrizicola alkalilacus

Class: Amino-acid biosynthesis. Proteins placed by automatic annotation (unreviewed entries).

Sub-pathway: 2-oxobutanoate from L-threonine
Step 1 of 1: threonine ammonia-lyase (EC 4.3.1.19). Genes: ilvA (D1012_09405, A0A411Z2Y3)
  L-threonine = 2-oxobutanoate + NH4(+) [RHEA:22108]

Sub-pathway: 2-oxobutanoate from pyruvate
Step 1 of 3: (R)-citramalate synthase (EC 2.3.3.21). Genes: D1012_16460 (A0A411YYQ7)
  pyruvate + acetyl-CoA + H2O = (3R)-citramalate + CoA + H(+) [RHEA:19045]

Sub-pathway: L-isoleucine from 2-oxobutanoate
Step 1 of 4: acetolactate synthase (EC 2.2.1.6). Genes: D1012_11790 (A0A411Z1A8), D1012_11795 (A0A411Z1C5)
  2 pyruvate + H(+) = (2S)-2-acetolactate + CO2 [RHEA:25249]
Step 2 of 4: ketol-acid reductoisomerase (NADP(+)) (EC 1.1.1.86); ketol-acid reductoisomerase [NAD(P)(+)] (EC 1.1.1.383). Genes: ilvC (D1012_18830, A0A411YY31)
  (2R)-2,3-dihydroxy-3-methylbutanoate + NADP(+) = (2S)-2-acetolactate + NADPH + H(+) [RHEA:22068]
  (2R,3R)-2,3-dihydroxy-3-methylpentanoate + NADP(+) = (S)-2-ethyl-2-hydroxy-3-oxobutanoate + NADPH + H(+) [RHEA:13493]
Step 3 of 4: dihydroxy-acid dehydratase (EC 4.2.1.9). Genes: ilvD (D1012_04570, A0A411Z4Y8)
  (2R,3R)-2,3-dihydroxy-3-methylpentanoate = (S)-3-methyl-2-oxopentanoate + H2O [RHEA:27694]
  (2R)-2,3-dihydroxy-3-methylbutanoate = 3-methyl-2-oxobutanoate + H2O [RHEA:24809]
Step 4 of 4: branched-chain-amino-acid transaminase (EC 2.6.1.42). Genes: ilvE (D1012_08880, A0A411Z3E7)
  L-valine + 2-oxoglutarate = 3-methyl-2-oxobutanoate + L-glutamate [RHEA:24813]
  L-isoleucine + 2-oxoglutarate = (S)-3-methyl-2-oxopentanoate + L-glutamate [RHEA:24801]
  L-leucine + 2-oxoglutarate = 4-methyl-2-oxopentanoate + L-glutamate [RHEA:18321]
